Thyroid hormone biosynthesis in Syrrhaptes paradoxus

Class: Hormone biosynthesis. Proteins placed by automatic annotation (unreviewed entries).

Member: NAD(P)H oxidase (H2O2-forming) (EC 1.6.3.1). Genes: Duox2 (SYRPAR_R00370, A0A7L3BE01)
  NADPH + O2 + H(+) = H2O2 + NADP(+) [RHEA:11260]
  NADH + O2 + H(+) = H2O2 + NAD(+) [RHEA:11264]
